MapMan bin: Cell cycle organisation > cytokinesis > endoplasmic reticulum (ER) reorganisation > ER body formation factor (NAIP)
Species: Spirodela polyrhiza
Database: MapMan bin assignment (PLAZA 5.0)
Identifier: 13.4.5.4
Parent bin: Cell cycle organisation > cytokinesis > endoplasmic reticulum (ER) reorganisation

Genes assigned to this bin (2):
- Spipo3G0045900
- Spipo0G0042000
